Malonyl-CoA biosynthesis in Saccharopolyspora rectivirgula

Class: Lipid metabolism. Proteins placed by automatic annotation (unreviewed entries).

Sub-pathway: malonyl-CoA from acetyl-CoA
Step 1 of 1: acetyl-CoA carboxytransferase (EC 2.1.3.15). Genes: GU90_13765 (A0A073AX93)
  N(6)-carboxybiotinyl-L-lysyl-[protein] + acetyl-CoA = N(6)-biotinyl-L-lysyl-[protein] + malonyl-CoA [RHEA:54728]
